Protein biosynthesis > aminoacyl-tRNA synthetase activities > glutamate-tRNA ligase
Oryza brachyantha, MapMan bin assignment (PLAZA 5.0)

Identifier: 17.2.7
Parent bin: Protein biosynthesis > aminoacyl-tRNA synthetase activities

Genes assigned to this bin (3):
- LOC102700557 (glutamate--tRNA ligase, cytoplasmic-like)
- LOC102706693 (glutamate--tRNA ligase, cytoplasmic-like)
- OB02G11440
